L-fucose degradation in Bacteroides caccae CL03T12C61

Class: Carbohydrate degradation. Proteins placed by automatic annotation (unreviewed entries).

Sub-pathway: L-lactaldehyde and glycerone phosphate from L-fucose
Step 1 of 3: L-fucose isomerase (EC 5.3.1.25). Genes: fucI (HMPREF1061_01127, I9PXF2)
  L-fucose = L-fuculose [RHEA:17233]
